EMBL GEMs endosymbiont of Ridgeia piscesae: Oxidative Phosphorylation
Organism: endosymbiont of Ridgeia piscesae
15 reactions and 18 genes.
The model file names no subsystems; reactions are grouped by the subsystem or pathway that their identifiers have in BiGG, VMH, KEGG or MetaCyc, so a group may be only a fragment of its pathway.

1. Dimethyl sulfoxide reductase (Demethylmenaquinol 8) (DMSOR2e)
   2-Demethylmenaquinol 8 [cytosol] + Dimethyl sulfoxide [extracellular space] => 2-Demethylmenaquinone 8 [cytosol] + Dimethyl sulfide [extracellular space] + H2O [extracellular space]

2. NADPH Quinone Reductase (Ubiquinone-8) (NADPHQR2)
   H+ + NADPH + Ubiquinone-8 => NADP+ + Ubiquinol-8  (cytosol)
   Genes: WP_057955524.1

3. NAD transhydrogenase (NADTRHD), EC 1.6.1.3
   NAD+ + NADPH => NADH + NADP+  (cytosol)
   Genes: WP_057955593.1 or (WP_039960128.1 and WP_082626844.1)

4. Nitrate reductase (Ubiquinol-8) (NO3R1)
   2 H+ [cytosol] + Nitrate [cytosol] + Ubiquinol-8 [cytosol] => H2O [cytosol] + Nitrite [cytosol] + Ubiquinone-8 [cytosol] + 2 H+ [extracellular space]
   Genes: WP_005959164.1 and WP_057955028.1 and WP_057955029.1 and WP_057955030.1

5. Nitrite Reductase (NADH) (NTRIR2x), EC 1.7.1.4
   5 H+ + 3 NADH + Nitrite => 2 H2O + 3 NAD+ + Ammonium  (cytosol)
   Genes: WP_057957310.1

6. Nitrate reductase (Ubiquinol-8) (periplasm) (NO3R1pp)
   2 H+ [cytosol] + Nitrate [cytosol] + Ubiquinol-8 [cytosol] => H2O [cytosol] + Nitrite [cytosol] + Ubiquinone-8 [cytosol] + 2 H+ [periplasm]
   Genes: WP_005959164.1 and WP_057955028.1 and WP_057955029.1 and WP_057955030.1

7. Succinate dehydrogenase (irreversible) (SUCDi)
   Ubiquinone-8 + Succinate => Fumarate + Ubiquinol-8  (cytosol)
   Genes: WP_057957218.1 and WP_057957219.1 and WP_057957258.1 and WP_082626954.1

8. NAD(P) transhydrogenase (THD2), EC 1.6.1.1
   NADH [cytosol] + NADP+ [cytosol] + 2 H+ [extracellular space] => 2 H+ [cytosol] + NAD+ [cytosol] + NADPH [cytosol]
   Genes: WP_039960128.1 and WP_082626844.1

9. NAD(P) transhydrogenase (periplasm) (THD2pp), EC 1.6.1.1
   NADH [cytosol] + NADP+ [cytosol] + 2 H+ [periplasm] => 2 H+ [cytosol] + NAD+ [cytosol] + NADPH [cytosol]
   Genes: WP_039960128.1 and WP_082626844.1

10. Thioredoxin reductase (NADPH) (TRDR), EC 1.8.1.9
   H+ + NADPH + Oxidized thioredoxin => NADP+ + Reduced thioredoxin  (cytosol)
   Genes: WP_005959043.1 or WP_057955541.1 or WP_057956010.1 or (WP_005959043.1 and WP_006474896.1) or (WP_005959043.1 and WP_057956010.1)

11. Formate Dehydrogenase (menaquinone-8: 2 protons) (FDH3), EC 1.2.2.1
   Formate [cytosol] + 3 H+ [cytosol] + Menaquinone 8 [cytosol] => CO2 [cytosol] + Menaquinol 8 [cytosol] + 2 H+ [extracellular space]

12. Nitrate reductase (Menaquinol-8) (NO3R2)
   2 H+ [cytosol] + Menaquinol 8 [cytosol] + Nitrate [cytosol] => H2O [cytosol] + Menaquinone 8 [cytosol] + Nitrite [cytosol] + 2 H+ [extracellular space]
   Genes: WP_005959164.1 and WP_057955028.1 and WP_057955029.1 and WP_057955030.1

13. NADH dehydrogenase (menaquinone-8 & 0 protons) (NADH10)
   H+ + Menaquinone 8 + NADH => Menaquinol 8 + NAD+  (cytosol)
   Genes: WP_057956279.1

14. Nitrate reductase (Menaquinol-8) (periplasm) (NO3R2pp)
   2 H+ [cytosol] + Menaquinol 8 [cytosol] + Nitrate [cytosol] => H2O [cytosol] + Menaquinone 8 [cytosol] + Nitrite [cytosol] + 2 H+ [periplasm]
   Genes: WP_005959164.1 and WP_057955028.1 and WP_057955029.1 and WP_057955030.1

15. NADPH Quinone Reductase (Menaquinone-8) (NADPHQR3)
   H+ + Menaquinone 8 + NADPH => Menaquinol 8 + NADP+  (cytosol)
   Genes: WP_057956279.1

Genes: WP_057956279.1, WP_057955524.1, WP_057955593.1, WP_039960128.1, WP_082626844.1, WP_005959164.1, WP_057955028.1, WP_057955029.1, WP_057955030.1, WP_057957310.1, WP_057957218.1, WP_057957219.1, WP_057957258.1, WP_082626954.1, WP_005959043.1, WP_057955541.1, WP_057956010.1, WP_006474896.1